A KEGG organism pathway
Organism: Corynebacterium liangguodongii (Prokaryotes > Bacteria > Actinomycetota > Corynebacterium)
Projected from a reference pathway through KEGG orthologs, so not all of it need apply to this organism.

## Reactions
L-Aspartate => 4-Phospho-L-aspartate. ATP + L-Aspartate <=> ADP + 4-Phospho-L-aspartate (R00480, EC 2.7.2.4). Catalysed by aspartate kinase: C3E79_00810.
Sulfate => Adenylyl sulfate. ATP + Sulfate <=> Diphosphate + Adenylyl sulfate (R00529, EC 2.7.7.4). Catalysed by sulfate adenylyltransferase subunit 1: C3E79_09850; sulfate adenylyltransferase subunit 2: C3E79_09855.
Pyruvate + L-Aspartate 4-semialdehyde => (2S,4S)-4-Hydroxy-2,3,4,5-tetrahydrodipicolinate. L-Aspartate 4-semialdehyde + Pyruvate <=> (2S,4S)-4-Hydroxy-2,3,4,5-tetrahydrodipicolinate + H2O (R10147, EC 4.3.3.7). Catalysed by 4-hydroxy-tetrahydrodipicolinate synthase: dapA (C3E79_06725).
(2S,4S)-4-Hydroxy-2,3,4,5-tetrahydrodipicolinate => 2,3,4,5-Tetrahydrodipicolinate. 2,3,4,5-Tetrahydrodipicolinate + NAD+ + H2O <=> (2S,4S)-4-Hydroxy-2,3,4,5-tetrahydrodipicolinate + NADH + H+ (R04198, EC 1.17.1.8). Catalysed by 4-hydroxy-tetrahydrodipicolinate reductase: C3E79_06735.
(2S,4S)-4-Hydroxy-2,3,4,5-tetrahydrodipicolinate => 2,3,4,5-Tetrahydrodipicolinate. 2,3,4,5-Tetrahydrodipicolinate + NADP+ + H2O <=> (2S,4S)-4-Hydroxy-2,3,4,5-tetrahydrodipicolinate + NADPH + H+ (R04199, EC 1.17.1.8). Catalysed by 4-hydroxy-tetrahydrodipicolinate reductase: C3E79_06735.

## Other genes on the map
C3E79_00815: aspartate-semialdehyde dehydrogenase [K00133; EC 1.2.1.11]

Name of this pathway: Monobactam biosynthesis - Corynebacterium liangguodongii
KEGG pathway clia00261
Class: Metabolism > Biosynthesis of other secondary metabolites

Monobactams are beta-lactam antibiotics containing a monocyclic beta-lactam nucleus, which is structurally different from penicillin and cephalosporin core structures with another fused ring. This diagram shows biosynthesis of nocardicin A, a naturally occurring monobactam, via the pentapeptide formed by condensation of L-4-hydroxyphenylglycine (L-pHPG), L-arginine and L-serine. Other naturally occurring monobactams are also shown but the biosynthetic pathway is not yet fully characterized. Sulfazecin and other 3-aminomonobactamic acid derivatives are derived from serine or threonine, and tabtoxinine-beta-lactam is a phytotoxin. Aztreonam, a synthetic monobactam originally isolated as SQ 26,180 from Chromobacterium violaceum, is the first clinically used monobactam.
